Pathway: Biotin metabolism - Streptococcus salivarius CCHSS3
KEGG pathway ssr00780
Organism: Streptococcus salivarius CCHSS3 (Prokaryotes > Bacteria > Bacilli > Streptococcus)
Projected from a reference pathway through KEGG orthologs, so not all of it need apply to this organism.
Class: Metabolism > Metabolism of cofactors and vitamins

[Pimeloyl-ACP biosynthesis, BioC-BioH pathway, malonyl-ACP => pimeloyl-ACP (module M00572, partly present)]
Step 1: Malonyl-[acyl-carrier protein] => Malonyl-[acp] methyl ester. Reaction R09543. No gene is listed for this step.
Step 2: Malonyl-[acp] methyl ester => 3-Ketoglutaryl-[acp] methyl ester. Malonyl-[acp] methyl ester + Malonyl-[acyl-carrier protein] <=> 3-Ketoglutaryl-[acp] methyl ester + CO2 + Acyl-carrier protein (R10115, EC 2.3.1.179). Catalysed by 3-oxoacyl-[acyl-carrier-protein] synthase II: fabF (SALIVB_0391).
Step 3: 3-Ketoglutaryl-[acp] methyl ester => 3-Hydroxyglutaryl-[acp] methyl ester. 3-Ketoglutaryl-[acp] methyl ester + NADPH + H+ <=> 3-Hydroxyglutaryl-[acp] methyl ester + NADP+ (R10116, EC 1.1.1.100). Catalysed by 3-oxoacyl-[acyl-carrier protein] reductase: fabG (SALIVB_0390).
Step 4: 3-Hydroxyglutaryl-[acp] methyl ester => Enoylglutaryl-[acp] methyl ester. 3-Hydroxyglutaryl-[acp] methyl ester <=> Enoylglutaryl-[acp] methyl ester + H2O (R10117, EC 4.2.1.59). Catalysed by 3-hydroxyacyl-[acyl-carrier-protein] dehydratase: fabZ (SALIVB_0393).
Step 5: Enoylglutaryl-[acp] methyl ester => Glutaryl-[acp] methyl ester. Reaction R10118. No gene is listed for this step.
Step 6: Glutaryl-[acp] methyl ester => 3-Ketopimeloyl-[acp] methyl ester. Glutaryl-[acp] methyl ester + Malonyl-[acyl-carrier protein] <=> 3-Ketopimeloyl-[acp] methyl ester + CO2 + Acyl-carrier protein (R10119, EC 2.3.1.179). Catalysed by 3-oxoacyl-[acyl-carrier-protein] synthase II: fabF.
Step 7: 3-Ketopimeloyl-[acp] methyl ester => 3-Hydroxypimeloyl-[acp] methyl ester. 3-Ketopimeloyl-[acp] methyl ester + NADPH + H+ <=> 3-Hydroxypimeloyl-[acp] methyl ester + NADP+ (R10120, EC 1.1.1.100). Catalysed by 3-oxoacyl-[acyl-carrier protein] reductase: fabG.
Step 8: 3-Hydroxypimeloyl-[acp] methyl ester => Enoylpimeloyl-[acp] methyl ester. 3-Hydroxypimeloyl-[acp] methyl ester <=> Enoylpimeloyl-[acp] methyl ester + H2O (R10121, EC 4.2.1.59). Catalysed by 3-hydroxyacyl-[acyl-carrier-protein] dehydratase: fabZ.
Step 9: Enoylpimeloyl-[acp] methyl ester => Pimeloyl-[acyl-carrier protein] methyl ester. Reaction R10122. No gene is listed for this step.
Step 10: Pimeloyl-[acyl-carrier protein] methyl ester => Pimeloyl-[acyl-carrier protein]. Reaction R09725. No gene is listed for this step.

[Further reactions]
  Biotin => Biotinyl-5'-AMP. ATP + Biotin <=> Diphosphate + Biotinyl-5'-AMP (R01074, EC 6.3.4.15). Catalysed by BirA family transcriptional regulator, biotin operon repressor / biotin---[acetyl-CoA-carboxylase] ligase: birA (SALIVB_1164).
  Biotinyl-5'-AMP => Holo-[carboxylase]. Biotinyl-5'-AMP + Apo-[carboxylase] <=> AMP + Holo-[carboxylase] (R05145, EC 6.3.4.15). Catalysed by BirA family transcriptional regulator, biotin operon repressor / biotin---[acetyl-CoA-carboxylase] ligase: birA.
